Pbr017564.1 targets
Pyrus bretschneideri, PlantRegMap

Method: promoter motif matches that lie in conserved elements or pass the FunTFBS conservation filter

Targets with a functional binding site (FunTFBS) (1):
Pbr019742.1

Targets with a motif in a conserved element (12):
Pbr012461.1, Pbr001331.1, Pbr010633.1, Pbr013386.1, Pbr030554.1, Pbr041819.1, Pbr027836.1, Pbr019693.1, Pbr022574.1, Pbr033952.1, Pbr019625.1, Pbr016422.1
